Organism: Cynara cardunculus var. scolymus

Inferred computationally, by protein orthology, from the curated rice pathway; names of forms and residue numbers follow that pathway's proteins.

Steps (the source gives no order):

Step 1. Arsenite import by aquaporins
Inputs: arsenite(3-) [extracellular region]
Outputs: arsenite(3-) [cytosol]
Catalysed by: Aquaporins [plasma membrane], arsenite transmembrane transporter activity
Where:
  Aquaporins = any of Homologues of NIP1;1, Ccrd_019158, Homologues of NIP3;1, Homologues of PIP2;4, Homologues of PIP2;7
  Homologues of NIP1;1 = any of Ccrd_008566, Ccrd_020788
  Homologues of NIP3;1 = any of Ccrd_002677, Ccrd_002676
  Homologues of PIP2;4 = any of Ccrd_012268, Ccrd_021554, Ccrd_004016, Ccrd_004015
  Homologues of PIP2;7 = any of Ccrd_001880, Ccrd_017633

Step 2. Arsenite import by NRAMP1
Inputs: arsenite(3-) [extracellular region]
Outputs: arsenite(3-) [cytosol]
Catalysed by: Homologues of NRAMP1 [plasma membrane], arsenite transmembrane transporter activity
Where:
  Homologues of NRAMP1 = any of Ccrd_003171, Ccrd_022183

Step 3. Conversion of As(V) to As(III)
Inputs: arsenate + GSH
Outputs: GSSG + arsenite(3-)
Location: cytosol
Catalysed by: Ccrd_012854, arsenate reductase (glutaredoxin) activity (EC 1.20.4.1)
Where:
  arsenate = arsenic acid
  GSH = glutathionate(1-)
  GSSG = glutathione disulfide(2-)

Step 4. DMAA import
Inputs: DMAA [extracellular region]
Outputs: DMAA [cytosol]
Catalysed by: Ccrd_019158 [plasma membrane], obsolete inorganic molecular entity transmembrane transporter activity
Where:
  DMAA = dimethylarsinic acid

Step 5. MMAA import
Inputs: MMAA [extracellular region]
Outputs: MMAA [cytosol]
Where:
  MMAA = methylarsonic acid

Step 6. Sequesteration of As(III)
Inputs: As(III)-PC [cytosol]
Outputs: As(III)-PC [plant-type vacuole]
Catalysed by: Ccrd_024782 [plant-type vacuole membrane], ATPase-coupled arsenite transmembrane transporter activity (EC 7.3.2.7)
Where:
  As(III)-PC = complex of GSH, arsenite(3-)

Members (15): Ccrd_001880, Ccrd_002676, Ccrd_002677, Ccrd_003171, Ccrd_004015, Ccrd_004016, Ccrd_008566, Ccrd_012268, Ccrd_012854, Ccrd_017633, Ccrd_019158, Ccrd_020788, Ccrd_021554, Ccrd_022183, Ccrd_024782

Name of the pathway: Arsenic uptake and detoxification
Plant Reactome R-CCD-9618218; GO: arsenate ion transmembrane transport (GO:1901684)

Parent pathway: Response to heavy metals